L-arabinose degradation via L-ribulose in Alicyclobacillus hesperidum

Class: Carbohydrate degradation. Proteins placed by automatic annotation (unreviewed entries).

Sub-pathway: D-xylulose 5-phosphate from L-arabinose (bacterial route)
Step 1 of 3: L-arabinose isomerase (EC 5.3.1.4). Genes: araA (SAMN04489725_1276, A0A1H2Y1V2)
  beta-L-arabinopyranose = L-ribulose [RHEA:14821]
Step 2 of 3: ribulokinase (EC 2.7.1.16). Genes: araB (SAMN04489725_1274, A0A1H2Y1K4)
  D-ribulose + ATP = D-ribulose 5-phosphate + ADP + H(+) [RHEA:17601]
  L-ribulose + ATP = L-ribulose 5-phosphate + ADP + H(+) [RHEA:22072]
